Organism: Thiomicrospira cyclica ALM1, genome GCF_000214825.1 (Gammaproteobacteria); 8 of 10 orthologous groups of one pathway present.

- ThrA, Homoserine dehydrogenase (COG0460; EC 1.1.1.3): THICY_RS03705 (WP_013835270.1, 438 aa)
  (1) L-homoserine + NAD(+) = L-aspartate 4-semialdehyde + NADH + H(+). (2) L-homoserine + NADP(+) = L-aspartate 4-semialdehyde + NADPH + H(+)
- MetC, Cystathionine gamma-synthase (COG0626; EC 2.5.1.48): THICY_RS03215 (WP_013835182.1, 393 aa)
  O-succinyl-L-homoserine + L-cysteine = L,L-cystathionine + succinate + H(+)
- MET2, Homoserine O-acetyltransferase (COG2021; EC 2.3.1.31): THICY_RS01725 (WP_013834891.1, 377 aa)
  L-homoserine + acetyl-CoA = O-acetyl-L-homoserine + CoA
- MET17, O-acetylhomoserine sulfhydrylase (COG2873; EC 2.5.1.49): THICY_RS07565 (WP_013836024.1, 426 aa)
  O-acetyl-L-homoserine + methanethiol = L-methionine + acetate + H(+)
- MetE, Methionine synthase II (cobalamin-independent) (COG0620; EC 2.1.1.14): THICY_RS01985 (WP_013834942.1, 783 aa)
  5-methyltetrahydropteroyltri-L-glutamate + L-homocysteine = tetrahydropteroyltri-L-glutamate + L-methionine
- MetH1, Methionine synthase I (cobalamin-dependent), methyltransferase domain (COG0646; EC 2.1.1.13): THICY_RS00195 (WP_013834602.1, 1237 aa)
  (6S)-5-methyl-5,6,7,8-tetrahydrofolate + L-homocysteine = (6S)-5,6,7,8-tetrahydrofolate + L-methionine
- MetH2, Methionine synthase I, cobalamin-binding domain (COG1410; EC 2.1.1.13): THICY_RS00195 (WP_013834602.1, 1237 aa)
  (6S)-5-methyl-5,6,7,8-tetrahydrofolate + L-homocysteine = (6S)-5,6,7,8-tetrahydrofolate + L-methionine
- MetK, S-adenosylmethionine synthetase (COG0192; EC 2.5.1.6): THICY_RS06755 (WP_013835872.1, 385 aa)
  L-methionine + ATP + H2O = S-adenosyl-L-methionine + phosphate + diphosphate
Not found in this genome: MetA (COG1897), MetK2 (COG1812)

Pathway or system: Methionine biosynthesis.
